Organism: Solanum tuberosum
Source: MapMan bin assignment (Mercator4 v7, UniTato)

Genes assigned to this bin (1):
- Soltu.DM.03G033590

MapMan bin: Protein biosynthesis > organellar translation machinery > mitochondrial ribosome biogenesis > small ribosomal subunit proteome > component *(mS35)
Identifier: 17.6.1.3.25
Parent bin: Protein biosynthesis > organellar translation machinery > mitochondrial ribosome biogenesis > small ribosomal subunit proteome
